Organism: Oryza sativa Kitaake
Source: MapMan bin assignment (PLAZA 5.0)

Genes assigned to this bin (1):
- OsKitaake02g021200

MapMan bin: DNA damage response > nucleotide excision repair (NER) > multi-functional TFIIh complex > core module > subunit TFB4
Identifier: 14.6.3.2.6
Parent bin: DNA damage response > nucleotide excision repair (NER) > multi-functional TFIIh complex > core module
